MapMan bin: RNA processing > RNA modification > histidine-tRNA maturation > histidine-tRNA guanylyltransferase (ICA)
Species: Citrus clementina
Database: MapMan bin assignment (PLAZA 5.0)
Identifier: 16.5.10.1
Parent bin: RNA processing > RNA modification > histidine-tRNA maturation

Genes assigned to this bin (1):
- Ciclev10027573m.g
